A KEGG organism pathway
Organism: Streptomyces griseorubiginosus (Prokaryotes > Bacteria > Actinomycetota > Streptomyces)
Genes are placed on KEGG's reference pathway by orthology. The organism may not use every step.

[Reaction sequence 1]
1. Cob(II)yrinate a,c diamide => Adenosyl cobyrinate a,c diamide. 2 ATP + 2 Cob(II)yrinate a,c diamide + [Reduced NADPH---hemoprotein reductase] <=> 2 Triphosphate + 2 Adenosyl cobyrinate a,c diamide + [Oxidized NADPH---hemoprotein reductase] (R12184, EC 2.5.1.17). Catalysed by cob(I)alamin adenosyltransferase: DWG14_02762; cob(I)alamin adenosyltransferase: cobO (DWG14_06556).
2. Adenosyl cobyrinate a,c diamide => Adenosyl cobyrinate hexaamide. Adenosyl cobyrinate a,c diamide + 4 L-Glutamine + 4 ATP + 4 H2O <=> Adenosyl cobyrinate hexaamide + 4 L-Glutamate + 4 Orthophosphate + 4 ADP (R05225, EC 6.3.5.10). Catalysed by adenosylcobyric acid synthase: cobQ (DWG14_06559).
3. Adenosyl cobyrinate hexaamide => Adenosyl cobinamide. ATP + Adenosyl cobyrinate hexaamide + (R)-1-Aminopropan-2-ol <=> ADP + Orthophosphate + Adenosyl cobinamide (R07302, EC 6.3.1.10). Catalysed by adenosylcobinamide-phosphate synthase: cobD_2 (DWG14_06560).
4. Adenosyl cobinamide => Adenosyl cobinamide phosphate. Adenosyl cobinamide + ATP <=> Adenosyl cobinamide phosphate + ADP (R05221, EC 2.7.1.156). Catalysed by adenosylcobinamide kinase / adenosylcobinamide-phosphate guanylyltransferase: cobU (DWG14_06158). Alternatively: Adenosyl cobinamide + GTP <=> Adenosyl cobinamide phosphate + GDP (R06558, EC 2.7.1.156). Catalysed by adenosylcobinamide kinase / adenosylcobinamide-phosphate guanylyltransferase: cobU.
* Alternative to steps 3-4: Adenosyl cobyrinate hexaamide => Adenosyl cobinamide phosphate. Adenosyl cobyrinate hexaamide + D-1-Aminopropan-2-ol O-phosphate + ATP <=> Adenosyl cobinamide phosphate + ADP + Orthophosphate (R06529, EC 6.3.1.10). Catalysed by adenosylcobinamide-phosphate synthase: cobD_2.
5. Adenosyl cobinamide phosphate => Adenosine-GDP-cobinamide. Adenosyl cobinamide phosphate + GTP <=> Adenosine-GDP-cobinamide + Diphosphate (R05222, EC 2.7.7.62). Catalysed by adenosylcobinamide kinase / adenosylcobinamide-phosphate guanylyltransferase: cobU.
6. New starting compound: Dimethylbenzimidazole => N1-(5-Phospho-alpha-D-ribosyl)-5,6-dimethylbenzimidazole. Nicotinate D-ribonucleotide + Dimethylbenzimidazole <=> Nicotinate + N1-(5-Phospho-alpha-D-ribosyl)-5,6-dimethylbenzimidazole + H+ (R04148, EC 2.4.2.21). Catalysed by nicotinate-nucleotide--dimethylbenzimidazole phosphoribosyltransferase: cobT_1 (DWG14_06156), cobT_2 (DWG14_06931).
7. N1-(5-Phospho-alpha-D-ribosyl)-5,6-dimethylbenzimidazole => alpha-Ribazole. N1-(5-Phospho-alpha-D-ribosyl)-5,6-dimethylbenzimidazole + H2O <=> alpha-Ribazole + Orthophosphate (R04594, EC 3.1.3.73). Catalysed by ribonuclease H / adenosylcobalamin/alpha-ribazole phosphatase: pspA_3 (DWG14_05999).
8. Adenosine-GDP-cobinamide + alpha-Ribazole => Cobamide coenzyme. Cobamide coenzyme + GMP <=> Adenosine-GDP-cobinamide + alpha-Ribazole (R05223, EC 2.7.8.26). Catalysed by adenosylcobinamide-GDP ribazoletransferase: cobS (DWG14_06152).

[Reaction sequence 2]
1. L-Glutamyl-tRNA(Glu) => (S)-4-Amino-5-oxopentanoate. L-Glutamyl-tRNA(Glu) + NADPH + H+ <=> (S)-4-Amino-5-oxopentanoate + tRNA(Glu) + NADP+ (R04109, EC 1.2.1.70). Catalysed by glutamyl-tRNA reductase: hemA_1 (DWG14_03702).
2. (S)-4-Amino-5-oxopentanoate => 5-Aminolevulinate. 5-Aminolevulinate <=> (S)-4-Amino-5-oxopentanoate (R02272, EC 5.4.3.8). Catalysed by glutamate-1-semialdehyde 2,1-aminomutase: kat (DWG14_01263), hemL (DWG14_03620).
3. 5-Aminolevulinate => Porphobilinogen. 2 5-Aminolevulinate <=> Porphobilinogen + 2 H2O (R00036, EC 4.2.1.24). Catalysed by porphobilinogen synthase: hemB (DWG14_03699).
4. Porphobilinogen => Hydroxymethylbilane. 4 Porphobilinogen + H2O <=> Hydroxymethylbilane + 4 Ammonia (R00084, EC 2.5.1.61). Catalysed by hydroxymethylbilane synthase: hemC_1 (DWG14_03701), hemC_2 (DWG14_07970).
5. Hydroxymethylbilane => Uroporphyrinogen III. Hydroxymethylbilane <=> Uroporphyrinogen III + H2O (R03165, EC 4.2.1.75). Catalysed by uroporphyrinogen-III synthase: DWG14_05150; uroporphyrinogen III methyltransferase / synthase: nasF (DWG14_03700).
6. Uroporphyrinogen III => Coproporphyrinogen III. Uroporphyrinogen III <=> Coproporphyrinogen III + 4 CO2 (R03197, EC 4.1.1.37). Catalysed by uroporphyrinogen decarboxylase: hemE (DWG14_02085).
7. Coproporphyrinogen III => Coproporphyrin III. Coproporphyrinogen III + 3 Oxygen <=> Coproporphyrin III + 3 Hydrogen peroxide (R04178, EC 1.3.3.15). Catalysed by protoporphyrinogen/coproporphyrinogen III oxidase: hemY (DWG14_02080).
8. Coproporphyrin III => Fe-coproporphyrin III. Fe-coproporphyrin III + 2 H+ <=> Coproporphyrin III + Fe2+ (R11329, EC 4.99.1.9). Catalysed by protoporphyrin/coproporphyrin ferrochelatase: hemH (DWG14_02183).
9. Fe-coproporphyrin III => Heme. Fe-coproporphyrin III + 2 Hydrogen peroxide <=> Heme + 2 CO2 + 4 H2O (R11522, EC 1.3.98.5). Catalysed by hydrogen peroxide-dependent heme synthase: DWG14_02079.

[Reaction sequence 3]
1. L-Glutamyl-tRNA(Glu) => (S)-4-Amino-5-oxopentanoate. Reaction R04109 (hemA_1), as in step 1 of reaction sequence 2.
2. (S)-4-Amino-5-oxopentanoate => 5-Aminolevulinate. Reaction R02272 (kat, hemL), as in step 2 of reaction sequence 2.
3. 5-Aminolevulinate => Porphobilinogen. Reaction R00036 (hemB), as in step 3 of reaction sequence 2.
4. Porphobilinogen => Hydroxymethylbilane. Reaction R00084 (hemC_1, hemC_2), as in step 4 of reaction sequence 2.
5. Hydroxymethylbilane => Uroporphyrinogen III. Reaction R03165 (DWG14_05150, nasF), as in step 5 of reaction sequence 2.
6. Uroporphyrinogen III => Precorrin 2. 2 S-Adenosyl-L-methionine + Uroporphyrinogen III <=> 2 S-Adenosyl-L-homocysteine + Precorrin 2 (R03194, EC 2.1.1.107). Catalysed by uroporphyrin-III C-methyltransferase / precorrin-2 dehydrogenase / sirohydrochlorin ferrochelatase: cysG (DWG14_06932); uroporphyrinogen III methyltransferase / synthase: nasF.
7. Precorrin 2 => Sirohydrochlorin. Precorrin 2 + NAD+ <=> Sirohydrochlorin + NADH + H+ (R03947, EC 1.3.1.76). Catalysed by uroporphyrin-III C-methyltransferase / precorrin-2 dehydrogenase / sirohydrochlorin ferrochelatase: cysG.
8. Sirohydrochlorin => Siroheme. Siroheme + 2 H+ <=> Fe2+ + Sirohydrochlorin (R02864, EC 4.99.1.4). Catalysed by uroporphyrin-III C-methyltransferase / precorrin-2 dehydrogenase / sirohydrochlorin ferrochelatase: cysG.

[Reaction sequence 4 (genes listed for only part of it)]
1. Uroporphyrinogen III => Precorrin 2. Reaction R03194 (cysG, nasF), as in step 6 of reaction sequence 3.
2. Precorrin 2 => Sirohydrochlorin. Reaction R03947 (cysG), as in step 7 of reaction sequence 3.
3. Sirohydrochlorin => Cobalt-sirohydrochlorin. Sirohydrochlorin + Cobalt ion <=> Cobalt-sirohydrochlorin + 2 H+ (R05807, EC 4.99.1.3). Catalysed by sirohydrochlorin cobaltochelatase: cbiX_3 (DWG14_06548).
4. Cobalt-sirohydrochlorin => Cobalt-factor III. Cobalt-sirohydrochlorin + S-Adenosyl-L-methionine <=> Cobalt-factor III + S-Adenosyl-L-homocysteine (R05808, EC 2.1.1.151). Catalysed by precorrin-2/cobalt-factor-2 C20-methyltransferase: cobI (DWG14_06554).
5. Cobalt-factor III => Cobalt-precorrin 4. S-Adenosyl-L-methionine + Cobalt-factor III + Reduced acceptor <=> S-Adenosyl-L-homocysteine + Cobalt-precorrin 4 + Acceptor (R11580, EC 2.1.1.272). Catalysed by cobalt-precorrin 5A hydrolase / cobalt-factor III methyltransferase / precorrin-3B C17-methyltransferase: cbiH (DWG14_06550).
6. Cobalt-precorrin 4 => Cobalt-precorrin 5A. Cobalt-precorrin 4 + S-Adenosyl-L-methionine <=> Cobalt-precorrin 5A + S-Adenosyl-L-homocysteine (R05810, EC 2.1.1.271). Catalysed by precorrin-4/cobalt-precorrin-4 C11-methyltransferase: cbiF (DWG14_06552).
7. Cobalt-precorrin 5A => Cobalt-precorrin 5B. Cobalt-precorrin 5A + H2O <=> Cobalt-precorrin 5B + Acetaldehyde (R07772, EC 3.7.1.12). Catalysed by cobalt-precorrin 5A hydrolase / cobalt-factor III methyltransferase / precorrin-3B C17-methyltransferase: cbiH.
8. Cobalt-precorrin 5B => Cobalt-precorrin 6. Reaction R07773. No gene is listed for this step.
9. Cobalt-precorrin 6 => Cobalt-dihydro-precorrin 6. Cobalt-precorrin 6 + NADH + H+ <=> Cobalt-dihydro-precorrin 6 + NAD+ (R05812, EC 1.3.1.106). Catalysed by precorrin-6A/cobalt-precorrin-6A reductase: cobK (DWG14_01354).
10. Cobalt-dihydro-precorrin 6 => Cobalt-precorrin 7. Cobalt-dihydro-precorrin 6 + S-Adenosyl-L-methionine <=> Cobalt-precorrin 7 + S-Adenosyl-L-homocysteine + CO2 (R07774, EC 2.1.1.196). Catalysed by precorrin-6B C5,15-methyltransferase / cobalt-precorrin-6B C5,C15-methyltransferase: cbiET_1 (DWG14_06551), cbiET_2 (DWG14_06930).
11. Cobalt-precorrin 7 => Cobalt-precorrin 8. Cobalt-precorrin 7 + S-Adenosyl-L-methionine <=> Cobalt-precorrin 8 + S-Adenosyl-L-homocysteine (R07775, EC 2.1.1.289). Catalysed by precorrin-6B C5,15-methyltransferase / cobalt-precorrin-6B C5,C15-methyltransferase: cbiET_1, cbiET_2.
12. Cobalt-precorrin 8 <=> Cobyrinate (R05814, EC 5.4.99.60). Catalysed by precorrin-8X/cobalt-precorrin-8 methylmutase: cobH (DWG14_06549).
13. Cobyrinate => Cob(II)yrinate a,c diamide. Cobyrinate + 2 L-Glutamine + 2 ATP + 2 H2O <=> Cob(II)yrinate a,c diamide + 2 L-Glutamate + 2 ADP + 2 Orthophosphate (R05815, EC 6.3.5.11). Catalysed by cobyrinic acid a,c-diamide synthase: cobB_3 (DWG14_06555).

[Reaction sequence 5 (genes listed for only part of it)]
1. L-Glutamate => L-Glutamyl-tRNA(Glu). tRNA(Glu) + L-Glutamate + ATP <=> L-Glutamyl-tRNA(Glu) + Diphosphate + AMP (R05578, EC 6.1.1.17). Catalysed by glutamyl-tRNA synthetase: gltX (DWG14_02514).
2. L-Glutamyl-tRNA(Glu) => (S)-4-Amino-5-oxopentanoate. Reaction R04109 (hemA_1), as in step 1 of reaction sequence 2.
3. (S)-4-Amino-5-oxopentanoate => 5-Aminolevulinate. Reaction R02272 (kat, hemL), as in step 2 of reaction sequence 2.
4. 5-Aminolevulinate => Porphobilinogen. Reaction R00036 (hemB), as in step 3 of reaction sequence 2.
5. Porphobilinogen => Hydroxymethylbilane. Reaction R00084 (hemC_1, hemC_2), as in step 4 of reaction sequence 2.
6. Hydroxymethylbilane => Uroporphyrinogen III. Reaction R03165 (DWG14_05150, nasF), as in step 5 of reaction sequence 2.
7. Uroporphyrinogen III => Coproporphyrinogen III. Reaction R03197 (hemE), as in step 6 of reaction sequence 2.
8. Coproporphyrinogen III => Protoporphyrinogen IX. Reaction R03220 or R06895. No gene is listed for this step.
9. Protoporphyrinogen IX => Protoporphyrin. Protoporphyrinogen IX + 3 Oxygen <=> Protoporphyrin + 3 Hydrogen peroxide (R03222, EC 1.3.3.4). Catalysed by protoporphyrinogen/coproporphyrinogen III oxidase: hemY. Alternatively: Protoporphyrinogen IX + 3 Quinone <=> Protoporphyrin + 3 Hydroquinone (R09489, EC 1.3.5.3). Catalysed by menaquinone-dependent protoporphyrinogen oxidase: DWG14_00284.
10. Protoporphyrin => Heme. Protoporphyrin + Fe2+ <=> Heme + 2 H+ (R00310, EC 4.98.1.1). Catalysed by protoporphyrin/coproporphyrin ferrochelatase: hemH.

[Reaction sequence 6 (genes listed for only part of it)]
1. Uroporphyrinogen III => Precorrin 2. Reaction R03194 (cysG, nasF), as in step 6 of reaction sequence 3.
2. Precorrin 2 => Precorrin 3A. S-Adenosyl-L-methionine + Precorrin 2 <=> S-Adenosyl-L-homocysteine + Precorrin 3A + H+ (R03948, EC 2.1.1.130). Catalysed by precorrin-2/cobalt-factor-2 C20-methyltransferase: cobI.
3. Precorrin 3A => Precorrin 3B. Reaction R05217. No gene is listed for this step.
4. Precorrin 3B => Precorrin 4. S-Adenosyl-L-methionine + Precorrin 3B <=> S-Adenosyl-L-homocysteine + Precorrin 4 (R05180, EC 2.1.1.131). Catalysed by cobalt-precorrin 5A hydrolase / cobalt-factor III methyltransferase / precorrin-3B C17-methyltransferase: cbiH.
5. Precorrin 4 => Precorrin 5. S-Adenosyl-L-methionine + Precorrin 4 <=> S-Adenosyl-L-homocysteine + Precorrin 5 (R05181, EC 2.1.1.133). Catalysed by precorrin-4/cobalt-precorrin-4 C11-methyltransferase: cbiF.
6. Precorrin 5 => Precorrin 6X. Precorrin 6X + Acetate + S-Adenosyl-L-homocysteine <=> Precorrin 5 + S-Adenosyl-L-methionine + H2O (R05219, EC 2.1.1.152). Catalysed by precorrin-6A synthase: DWG14_01351.
7. Precorrin 6X => Precorrin 6Y. Precorrin 6Y + NADP+ <=> Precorrin 6X + NADPH + H+ (R05150, EC 1.3.1.54). Catalysed by precorrin-6A/cobalt-precorrin-6A reductase: cobK.
8. Precorrin 6Y => Precorrin 8X. 2 S-Adenosyl-L-methionine + Precorrin 6Y <=> 2 S-Adenosyl-L-homocysteine + Precorrin 8X + CO2 (R05149, EC 2.1.1.132). Catalysed by precorrin-6B C5,15-methyltransferase / cobalt-precorrin-6B C5,C15-methyltransferase: cbiET_1, cbiET_2.
9. Precorrin 8X <=> Hydrogenobyrinate (R05177, EC 5.4.99.61). Catalysed by precorrin-8X/cobalt-precorrin-8 methylmutase: cobH.
10. Hydrogenobyrinate => Hydrogenobyrinate a,c diamide. Hydrogenobyrinate + 2 L-Glutamine + 2 ATP + 2 H2O <=> Hydrogenobyrinate a,c diamide + 2 Orthophosphate + 2 L-Glutamate + 2 ADP (R05224, EC 6.3.5.9). Catalysed by cobyrinic acid a,c-diamide synthase: cobB_3.
11. Hydrogenobyrinate a,c diamide => Cob(II)yrinate a,c diamide. Hydrogenobyrinate a,c diamide + Cobalt ion + ATP + H2O <=> Cob(II)yrinate a,c diamide + Orthophosphate + ADP + H+ (R05227, EC 6.6.1.2). Catalysed by cobaltochelatase CobN: cobN (DWG14_06558).

[Further reactions]
* Glycine => 5-Aminolevulinate. Succinyl-CoA + Glycine <=> 5-Aminolevulinate + CoA + CO2 (R00830, EC 2.3.1.37). Catalysed by 5-aminolevulinate synthase: hemA_2 (DWG14_05686).
* Cob(I)yrinate a,c diamide => Adenosyl cobyrinate a,c diamide. Cob(I)yrinate a,c diamide + ATP <=> Adenosyl cobyrinate a,c diamide + Triphosphate (R05220, EC 2.5.1.17). Catalysed by cob(I)alamin adenosyltransferase: DWG14_02762; cob(I)alamin adenosyltransferase: cobO.
* Uroporphyrinogen I => Coproporphyrinogen I. Uroporphyrinogen I <=> Coproporphyrinogen I + 4 CO2 (R04972, EC 4.1.1.37). Catalysed by uroporphyrinogen decarboxylase: hemE.
* Protoporphyrin => Magnesium protoporphyrin. ATP + Protoporphyrin + Magnesium cation + H2O <=> ADP + Orthophosphate + Magnesium protoporphyrin + 2 H+ (R03877, EC 6.6.1.1). Catalysed by magnesium chelatase subunit D: bchI (DWG14_06557).
* Fe2+ => Fe3+. Oxygen + 4 Fe2+ + 4 H+ <=> 4 Fe3+ + 2 H2O (R00078, EC 1.16.3.1). Catalysed by bacterioferritin: bfr (DWG14_06215).
* Biliverdin => Bilirubin. Bilirubin + Oxidised coenzyme F420-(gamma-Glu)n <=> Biliverdin + Reduced coenzyme F420-(gamma-Glu)n (R12481, EC 1.3.98.-). Catalysed by F420H(2)-dependent biliverdin reductase: DWG14_03983.
* Heme => Heme O. Heme + H2O + trans,trans-Farnesyl diphosphate <=> Heme O + Diphosphate (R07411, EC 2.5.1.141). Catalysed by heme o synthase: ctaB (DWG14_06447).
* Heme O => Heme A. Heme O + H2O + 2 Acceptor <=> Heme A + 2 Reduced acceptor (R07412, EC 1.17.99.9). Catalysed by heme a synthase: ctaA (DWG14_06452).
* Heme => Biliverdin + Fe2+. Heme + 6 Reduced ferredoxin + 3 Oxygen + 6 H+ <=> Biliverdin + Fe2+ + CO + 6 Oxidized ferredoxin + 3 H2O (R11579, EC 1.14.15.20). Catalysed by heme oxygenase (biliverdin-producing, ferredoxin): hmuO (DWG14_06055).
* Cob(I)alamin => Cobamide coenzyme. ATP + Cob(I)alamin <=> Triphosphate + Cobamide coenzyme (R01492, EC 2.5.1.17). Catalysed by cob(I)alamin adenosyltransferase: DWG14_02762; cob(I)alamin adenosyltransferase: cobO.
* Cobinamide => Adenosyl cobinamide. ATP + Cobinamide <=> Triphosphate + Adenosyl cobinamide (R07268, EC 2.5.1.17). Catalysed by cob(I)alamin adenosyltransferase: DWG14_02762; cob(I)alamin adenosyltransferase: cobO.

[Compounds on the reference map, across all species]
L-Glutamate; Heme; Glycine; L-Threonine; Cobamide coenzyme; 5-Aminolevulinate; Bilirubin; Biliverdin; Cytochrome c; Cob(II)alamin; Siroheme; Cob(I)alamin; Porphobilinogen; Aquacob(III)alamin; Hydroxymethylbilane; Uroporphyrinogen III; Protoporphyrinogen IX; Hemoglobin; Chlorophyllide; Protoporphyrin; Precorrin 2; Uroporphyrin III; 4,5-Dioxopentanoate; Cyanocobalamin; Protochlorophyllide; L-Glutamyl-tRNA(Glu); Transferrin[Fe(II)]2; Dimethylbenzimidazole; Transferrin[Fe(III)]2; (R)-1-Aminopropan-2-ol; Coproporphyrinogen III; Aminoimidazole ribotide; Magnesium protoporphyrin; (S)-4-Amino-5-oxopentanoate; D-1-Aminopropan-2-ol O-phosphate; Magnesium protoporphyrin monomethyl ester; N1-(5-Phospho-alpha-D-ribosyl)-5,6-dimethylbenzimidazole; Chlorophyll a; Chlorophyll b; Uroporphyrinogen I; Uroporphyrin I; Coproporphyrinogen I; Coproporphyrin I; Coproporphyrin III; Precorrin 3A; Cobyrinate; Cobinamide; alpha-Ribazole; Coenzyme F430; Sirohydrochlorin; Apoferritin; Apotransferrin; Oxyhemoglobin; Myoglobin; Cytochrome a; Catalase; Peroxidase; (3Z)-Phycocyanobilin; Bilirubin beta-diglucuronide; L-Urobilinogen; I-Urobilinogen; D-Urobilinogen; L-Urobilin; Urobilin; D-Urobilin; Pheophytin a; Bacteriopheophytin; (3Z)-Phycoerythrobilin; (3Z)-Phytochromobilin; Precorrin 6Y; Precorrin 6X; Hydrogenobyrinate; Precorrin 3B; Precorrin 4; Precorrin 8X; Precorrin 5; Hydrogenobyrinate a,c diamide; Cob(II)yrinate a,c diamide; Cob(I)yrinate a,c diamide; Adenosyl cobyrinate a,c diamide; Adenosyl cobyrinate hexaamide; Adenosyl cobinamide; Adenosyl cobinamide phosphate; Adenosine-GDP-cobinamide; Bacteriochlorophyll a; Bacteriochlorophyll b; Cobalt-sirohydrochlorin; Cobalt-precorrin 4; Cobalt-precorrin 6; Cobalt-dihydro-precorrin 6; Cobalt-precorrin 8; 15,16-Dihydrobiliverdin; 13(1)-Hydroxy-magnesium-protoporphyrin IX 13-monomethyl ester; 13(1)-Oxo-magnesium-protoporphyrin IX 13-monomethyl ester; Divinylprotochlorophyllide; Divinyl chlorophyllide a; Divinylchlorophyll a; Zn-Bacteriochlorophyll a; L-Threonine O-3-phosphate; Fe2+; Fe3+; Heme A; Heme O; Cobalt-precorrin 5A; Cobalt-precorrin 5B; Cobalt-precorrin 7; 7(1)-Hydroxychlorophyllide a; Chlorophyllide b; Cobalt-factor III; Pheophorbide a; Red chlorophyll catabolite; Pyropheophorbide a; Primary fluorescent chlorophyll catabolite; 7(1)-Hydroxychlorophyll a; 3-Vinylbacteriochlorophyllide a; 3-Hydroxyethylbacteriochlorophyllide a; 3-Hydroxyethylchlorophyllide a; Bacteriochlorophyllide a; Bacteriochlorophyllide b; 8-Ethyl-12-methyl-3-vinylbacteriochlorophyllide d; Bacteriochlorophyllide d; Bacteriochlorophyllide c; Bacteriochlorophyll d; Bacteriochlorophyll c; Ferritin; 5-Oxo-delta-bilirubin; Geranylgeranyl bacteriochlorophyllide a; Fe-coproporphyrin III; 8,12-Diethyl-3-vinylbacteriochlorophyllide d; 12-Ethyl-8-propyl-3-vinylbacteriochlorophyllide d; 12-Ethyl-8-isobutyl-3-vinylbacteriochlorophyllide d; 8-Ethyl-12-methylbacteriochlorophyllide d; 8,12-Diethylbacteriochlorophyllide d; 12-Ethyl-8-propylbacteriochlorophyllide d; 12-Ethyl-8-isobutylbacteriochlorophyllide d; Geranylgeranyl bacteriochlorophyllide b; Nickel-sirohydrochlorin; Nickel-sirohydrochlorin a,c-diamide; 15,17(3)-Seco-F430-17(3)-acid; Bacteriochlorophyllide e; Biliverdin-IX-delta; Biliverdin-IX-beta; 5-Hydroxybenzimidazole; 12,18-Didecarboxysiroheme; Dihydro-heme d1; Heme d1; 5-Methoxybenzimidazole; 5-Methoxy-6-methylbenzimidazole

The pathway described above: Porphyrin metabolism - Streptomyces griseorubiginosus
KEGG pathway sge00860
Class: Metabolism > Metabolism of cofactors and vitamins

Porphyrins are a group of chemical compounds with the backbone ring structure consisting of four linked pyrrole units. Metal complexes of porphyrins, as well as those of corrinoids with the one-carbon shorter ring structure, play important biological roles. They include iron-containing heme, magnesium-containing chlorophyll, nickel-containing coenzyme F430 and cobalt-containing cobamide (such as vitamin B12 coenzyme) as shown in this map.

[Modules complete in this genome]
* Cobalamin biosynthesis, cobyrinate a,c-diamide => cobalamin (M00122)
* Siroheme biosynthesis, glutamyl-tRNA => siroheme (M00846)
* Heme biosynthesis, bacteria, glutamyl-tRNA => coproporphyrin III => heme (M00926)

[Related pathways]
* Purine metabolism; Alanine, aspartate and glutamate metabolism; Glycine, serine and threonine metabolism; Riboflavin metabolism
